N(7)-methylguanine-tRNA biosynthesis in Pseudomonas rhizosphaerae

Class: tRNA modification. Proteins placed by automatic annotation (unreviewed entries).

Member: tRNA (guanine(46)-N(7))-methyltransferase (EC 2.1.1.33). Genes: trmB (LT40_14900, A0A089YYN7)
  guanosine(46) in tRNA + S-adenosyl-L-methionine = N(7)-methylguanosine(46) in tRNA + S-adenosyl-L-homocysteine [RHEA:42708]
